Subunit: TAOK2
Organism: Homo sapiens

Predicted complexes listed under this subunit:
- NMUR2, TAOK2 [hu.MAP3]
- SLC6A6, NMUR2, TAOK2 [hu.MAP3]
- SLC39A8, TAOK2 [hu.MAP2, hu.MAP3]
- CYP26A1, KCNS3, KCNQ5, TAOK2 [hu.MAP3]
- GPD2, SLC39A8, TAOK2 [hu.MAP2, hu.MAP3]
- SLC6A6, SLC41A3, NMUR2, TAOK2 [hu.MAP3]
- GPD2, C1GALT1C1, SLC39A8, TAOK2 [hu.MAP3]
- CYP26A1, KCNS3, KCNQ5, SUCO, TAOK2 [hu.MAP3]
- CYP26A1, POPDC1, KCNS3, KCNQ5, TAOK2 [hu.MAP3]
- CYP26A1, POPDC1, KCNS3, KCNQ5, SUCO, TAOK2 [hu.MAP3]